Nucleotide excision repair - Aromatoleum bremense
KEGG pathway abre03420
Organism: Aromatoleum bremense (Prokaryotes > Bacteria > Betaproteobacteria > Aromatoleum)
Projected from a reference pathway through KEGG orthologs, so not all of it need apply to this organism.
Class: Genetic Information Processing > Replication and repair

Genes
* mfd (pbN1_40480): Transcription-repair-coupling factor [K03723; EC 5.6.2.4]
* uvrA1 (pbN1_18330): Excinuclease ABC, alpha subunit [K03701]
* uvrA2 (pbN1_23650): Excinuclease ABC, alpha subunit [K03701]
* uvrB (pbN1_03310): Excinuclease ABC, beta subunit [K03702]
* uvrC (pbN1_02980): Excinuclease ABC, gamma subunit [K03703]
* uvrD1 (pbN1_29200): DNA helicase II [K03657; EC 5.6.2.4]
* polA (pbN1_24380): DNA polymerase I [K02335; EC 2.7.7.7]
* ligA (pbN1_39200): NAD-dependent DNA ligase [K01972; EC 6.5.1.2]
